S-adenosyl-L-methionine biosynthesis in Aphelocoma coerulescens

Class: Amino-acid biosynthesis. Proteins placed by automatic annotation (unreviewed entries).

Sub-pathway: S-adenosyl-L-methionine from L-methionine
Step 1 of 1: methionine adenosyltransferase (EC 2.5.1.6). Genes: Mat1a (APHCOE_R09019, A0A7K7BNC7), Mat2a (APHCOE_R09967, A0A7K7CN67)
  L-methionine + ATP + H2O = S-adenosyl-L-methionine + phosphate + diphosphate [RHEA:21080]

Not placed at a step:
Other members. Genes: Mat2b (APHCOE_R06848, A0A7K7C7D2)
